Organism: Brassica rapa
Source: PlantRegMap
Method: promoter motif matches that lie in conserved elements or pass the FunTFBS conservation filter

Targets with a functional binding site (FunTFBS) (80):
LOC103828577, LOC103829073, LOC103829958, LOC103830026, LOC103830738, LOC103830831, LOC103830832, LOC103831567, LOC103832882, LOC103833145, LOC103833665, LOC103833667, LOC103833859, LOC103834265, LOC103836243, LOC103837093, LOC103837105, LOC103837844, LOC103837869, LOC103838104, LOC103838370, LOC103838498, LOC103841248, LOC103841251, LOC103841978,
LOC103842429, LOC103843122, LOC103843387, LOC103845134, LOC103846179, LOC103847054, LOC103847368, LOC103848092, LOC103849383, LOC103850094, LOC103851078, LOC103851572, LOC103852893, LOC103853978, LOC103854765, LOC103855617, LOC103855618, LOC103855731, LOC103856192, LOC103856857, LOC103856954, LOC103857597, LOC103858545, LOC103858987, LOC103859019,
LOC103859123, LOC103859175, LOC103859358, LOC103859413, LOC103859846, LOC103860298, LOC103862581, LOC103862829, LOC103863433, LOC103864439, LOC103865853, LOC103866269, LOC103867023, LOC103867360, LOC103867385, LOC103869708, LOC103870498, LOC103870590, LOC103872415, LOC103872530, LOC103872536, LOC103872977, LOC103874419, LOC103874572, LOC103875161,
LOC103875361, LOC103875449, TRNAE-CUC, TRNAL-UAG, TRNAW-CCA

Targets with a motif in a conserved element (713):
LOC103835304, LOC103863270, LOC103828558, LOC103831693, LOC103856873, LOC103861535, LOC103839138, LOC103870140, LOC103851611, LOC103856639, LOC103830582, LOC103863323, LOC103855586, LOC103828617, LOC103866747, LOC103840737, LOC103845619, LOC103828690, LOC103828542, LOC103869518, LOC103846395, LOC103836789, LOC103866471, LOC103870612, LOC103840406,
LOC103854980, LOC103870805, LOC103874254, LOC103843518, LOC103853921, LOC103836788, LOC103870600, LOC103828187, LOC103858107, LOC103832118, LOC103871461, LOC103864503, LOC103830987, LOC103839794, LOC103857249, LOC103832873, LOC103850483, LOC103864830, LOC103857604, LOC103866496, LOC103863204, TRNAS-GCU, LOC103867748, LOC103870011, LOC103842122,
LOC103867306, LOC103830347, LOC103874755, LOC103866629, LOC103872332, LOC103846264, LOC103865340, LOC103859783, LOC103871220, LOC103829192, LOC103868941, LOC103865411, LOC103871983, LOC103851208, LOC103829081, LOC103841216, LOC103874764, LOC103873077, LOC103830086, LOC103840607, LOC103830895, LOC103840211, LOC103848336, LOC103836596, LOC103873439,
LOC103844936, LOC103869922, LOC103850023, LOC103841319, LOC103860317, LOC103863581, LOC103839059, LOC103841145, LOC103840819, LOC103847462, LOC103860488, LOC103838191, LOC103856672, LOC103850779, LOC103837672, LOC103844693, LOC103869633, LOC103865496, LOC103847464, LOC103857896, LOC103863405, LOC103871069, LOC103836309, LOC103862815, LOC103838061,
LOC103857483, LOC103853671, LOC103829429, LOC103847419, LOC103833789, LOC103862963, LOC103839865, LOC103845457, LOC103837949, LOC103867948, LOC103852324, LOC103835395, LOC103853010, LOC103871751, LOC103845521, LOC103854974, LOC103864270, LOC103843537, LOC103875389, LOC103829506, LOC103846386, LOC103862336, LOC103832043, LOC103837682, LOC103856709,
LOC103865294, LOC103865084, LOC103855068, LOC103849496, LOC103834980, LOC103870443, LOC103860430, LOC103865988, LOC103864465, LOC103843220, LOC103867700, LOC103864788, LOC103871932, LOC103840130, LOC103846223, LOC103831053, LOC103836175, LOC103865168, LOC103846149, LOC103845047, LOC103832119, LOC103861456, LOC103841070, LOC103859956, LOC103856638,
LOC103869315, LOC103834973, LOC103845221, LOC103866321, LOC103865167, LOC103846866, LOC103839856, LOC103832304, LOC103858584, LOC103844537, TRNAG-GCC, LOC103832190, LOC103829841, LOC103849227, LOC103857801, LOC103866497, LOC103864333, LOC103831403, LOC103857951, LOC103870302, LOC103841060, LOC103833170, LOC103854788, LOC103858052, LOC103874210,
LOC103832455, LOC103867260, LOC103855296, LOC103866558, LOC103840832, LOC103842753, LOC103827799, LOC103869236, LOC103853584, LOC103846385, LOC103831003, LOC103845863, LOC103861180, LOC103842715, LOC103872348, LOC103846857, LOC103857642, LOC103827885, LOC103836138, LOC103845179, LOC103832579, LOC103874027, LOC103832588, LOC103830397, LOC103850356,
LOC103833854, LOC103832906, LOC103866285, LOC103831959, LOC103870318, LOC103862040, LOC103865654, LOC103869049, LOC103847541, LOC103831052, LOC103841084, LOC103849625, LOC103861625, LOC103863541, LOC103833848, LOC103852618, LOC103846427, LOC103862480, LOC103874578, LOC103839021, LOC103856028, LOC103853097, LOC103852433, LOC103856793, LOC103851338,
LOC103833443, LOC103873397, LOC103835216, LOC103845375, LOC103836007, LOC103853204, LOC103849483, LOC103867923, LOC103831094, LOC103838050, LOC103834946, LOC103829648, LOC103860948, LOC103828748, LOC103860400, LOC103849983, LOC103873866, LOC103874825, LOC103844285, LOC103852042, LOC103866766, LOC103844662, LOC103852053, LOC103839032, LOC103866052,
LOC103863824, LOC103839009, LOC103855380, LOC103871590, LOC103854334, LOC103852192, LOC103835149, LOC103830766, LOC103844785, LOC103832035, LOC103842481, LOC103835740, LOC103841121, LOC103861672, LOC103862477, LOC103866049, LOC103843707, LOC103829810, LOC103861140, LOC103851363, LOC103868252, LOC103855438, LOC103851450, LOC103865255, LOC103839578,
LOC103868848, LOC103830720, LOC103837509, LOC103846700, LOC103873543, LOC103836854, LOC103843424, LOC103834490, LOC103851162, LOC103854057, LOC103867324, LOC103852551, LOC103846498, LOC103869504, LOC103860851, LOC103847916, LOC103833739, LOC103850299, LOC103856460, LOC103844070, LOC103870376, LOC103866102, LOC103855784, LOC103873618, LOC103851453,
LOC103849709, LOC103834706, LOC103850515, LOC103851882, LOC103863790, LOC103848544, LOC103863771, LOC103838155, LOC103866775, LOC103846495, LOC103844558, LOC103844079, LOC103848105, LOC103830896, LOC103831429, LOC103862420, LOC103845112, LOC103851837, LOC103840041, LOC103835833, LOC103855837, LOC103870740, LOC103845618, LOC103872024, LOC103830414,
LOC103858941, LOC103859897, LOC103844516, LOC103862436, LOC103868508, LOC103867058, LOC103866807, LOC103857441, LOC103831297, LOC103858726, LOC103865840, LOC103866857, LOC103859391, LOC103853294, LOC103829164, LOC103872262, LOC103836938, LOC103851481, LOC103845461, LOC103871715, LOC103855562, LOC103838192, LOC103854324, LOC103850681, LOC103867178,
LOC103874893, LOC103873278, LOC103853316, LOC103859309, LOC103869875, LOC103830697, LOC103843142, LOC103860884, LOC103860961, LOC103861247, LOC103874566, LOC103844161, LOC103853740, LOC103844361, LOC103865226, LOC103849917, LOC103854637, LOC103860715, LOC103866700, LOC103834438, LOC103865962, LOC103830614, LOC103844488, LOC103857259, LOC103842052,
LOC103837571, LOC103862045, LOC103843814, LOC103873520, LOC103851532, LOC103855704, LOC103874604, LOC103835256, LOC103872772, LOC103868651, LOC103864290, LOC103855458, LOC103829040, LOC103862679, LOC103858581, LOC103872785, LOC103872893, TRNAL-CAA, LOC103855337, LOC103853625, LOC103834945, LOC103832773, LOC103829771, LOC103861602, LOC103867943,
LOC103853926, LOC103844033, LOC103844465, LOC103845839, LOC103864806, LOC103836204, LOC103862240, LOC103846523, TRNAR-UCG, LOC103865591, LOC103856715, LOC103874964, LOC103872421, LOC103859105, LOC103851225, LOC103857671, LOC103846630, LOC103861388, LOC103832899, LOC103868684, LOC103873938, LOC103834858, LOC103834037, LOC103865564, LOC103856662,
LOC103864743, LOC103867358, LOC103845118, LOC103848211, LOC103844447, LOC103832876, LOC103865611, LOC103868106, LOC103851714, LOC103871291, LOC103832435, LOC103249142, LOC103836456, LOC103831561, LOC103852990, LOC103832977, LOC103836422, LOC103861425, LOC103844359, LOC103867264, TRNAA-AGC, LOC103844133, LOC103851079, LOC103838036, LOC103843822,
LOC103845037, LOC103851697, LOC103846141, LOC103867708, LOC103873891, LOC103854633, LOC103857110, LOC103859985, LOC103859921, LOC103857484, LOC103854306, LOC103833305, LOC103829795, LOC103830955, LOC103830586, LOC103843811, LOC103873937, LOC103853669, LOC103867229, LOC103866208, LOC103873821, LOC103851562, LOC103828025, LOC103874438, LOC103868667,
LOC103854481, LOC103830940, LOC103867989, LOC103871109, LOC103864614, LOC103855455, LOC103850078, LOC103846526, LOC103828983, LOC103859979, LOC103864740, LOC103874136, LOC103829398, LOC103848454, LOC103867291, LOC103853778, LOC103859493, LOC103844089, LOC103868055, LOC103873515, LOC103859867, LOC103872020, LOC103870527, LOC103840394, LOC103836669,
LOC103827762, LOC103840030, LOC103855520, LOC103860097, LOC103838975, LOC103870741, LOC103868940, LOC103857996, LOC103830256, LOC103849485, LOC103847453, LOC103841000, LOC103865724, LOC103851891, LOC103844694, LOC103858650, LOC103851627, LOC103864869, LOC103858228, LOC103835848, LOC103846080, LOC103829622, LOC103855163, LOC103860813, LOC103843276,
LOC103864256, LOC103838709, LOC103857395, LOC103835926, LOC103850572, LOC103850203, LOC103840678, LOC103842183, LOC103837704, LOC103869974, LOC103855253, LOC103857907, LOC103850923, LOC103857960, LOC103837671, LOC103855508, LOC103852582, LOC103856712, LOC103861499, LOC103869594, LOC103857472, LOC103863730, LOC103840190, LOC103835048, LOC103868272,
LOC103840423, LOC103840715, LOC103854581, LOC103834454, LOC103873544, LOC103858506, LOC103833541, LOC103852458, LOC103853183, LOC103846045, LOC103831657, LOC103828928, LOC103866946, LOC103831312, LOC103845218, LOC103827656, LOC103840487, LOC103828757, LOC103833148, LOC103852049, LOC103856717, LOC103847131, LOC103866069, LOC103866882, LOC103836005,
LOC103856429, LOC103848396, LOC103846131, LOC103843155, LOC103836725, LOC103827835, LOC103846549, LOC103851896, LOC103830735, LOC103850679, LOC103868837, LOC103845370, LOC103848864, LOC103838936, LOC103850742, LOC103859787, LOC103868650, LOC103851137, LOC103830764, LOC103831197, LOC103860474, LOC103832348, LOC103845307, LOC103860709, LOC103828048,
LOC103841356, LOC103869809, LOC103842581, LOC103830070, LOC103848842, LOC103864541, LOC103844383, LOC103842144, LOC103835266, LOC103846906, LOC103838010, LOC103835470, LOC103871319, LOC103872740, LOC103829856, LOC103850158, LOC103868137, LOC103837016, LOC103869155, LOC103862033, LOC103866103, LOC103870043, LOC103838094, LOC103860446, LOC103851706,
LOC103872563, LOC103830370, LOC103868913, LOC103847173, LOC103850854, LOC103839679, LOC103839392, LOC103856371, LOC103849151, LOC103869211, LOC103827918, LOC103858760, LOC103849501, LOC103834312, LOC103864261, LOC103840925, LOC103828547, LOC103853338, LOC103866111, LOC103848925, LOC103840760, LOC103860706, LOC103865574, LOC103842479, LOC103853481,
LOC103868146, LOC103845579, LOC103839038, LOC103828806, LOC103869238, LOC103859911, LOC103872560, LOC103857560, LOC103839358, LOC103830785, LOC103843164, LOC103860152, LOC103851748, LOC103873533, LOC103873180, LOC103870015, LOC103852181, LOC103869844, LOC103863708, LOC103866392, LOC103871284, LOC103860735, LOC103851385, LOC103832939, LOC103835938,
LOC103874969, LOC103864168, LOC103844040, LOC103872745, LOC103868145, LOC103828545, LOC103865033, LOC103846418, LOC103859050, LOC103844797, LOC103868854, LOC103865335, LOC103850575, LOC103846231, LOC103864048, TRNAI-AAU, LOC103866154, TRNAD-GUC, LOC103849598, LOC103858933, LOC103832169, LOC103867359, LOC103842159, LOC103871433, LOC103865958,
LOC103831055, LOC103856210, LOC103852044, LOC103833109, LOC103842444, LOC103832972, LOC103857380, LOC103846058, LOC103869258, LOC103868726, LOC103862617, LOC103872404, LOC103840155

Regulon: LOC103875122 targets
Product: transcription factor MYB30
